Fatty acid degradation - Mycolicibacterium litorale
KEGG pathway mll00071
Organism: Mycolicibacterium litorale (Prokaryotes > Bacteria > Actinomycetota > Mycolicibacterium)
Genes are placed on KEGG's reference pathway by orthology. The organism may not use every step.
Class: Metabolism > Lipid metabolism

## beta-Oxidation (module M00087, complete in this genome)
(1) Palmitoyl-CoA => trans-Hexadec-2-enoyl-CoA. Palmitoyl-CoA + FAD <=> trans-Hexadec-2-enoyl-CoA + FADH2 (R01279, EC 1.3.3.6, 1.3.8.7, 1.3.8.8). Catalysed by acyl-CoA oxidase: B1R94_10125; acyl-CoA dehydrogenase: B1R94_26990, B1R94_00715, B1R94_28550, B1R94_01010, B1R94_01460, B1R94_10880, B1R94_20165, B1R94_20450, B1R94_02825, B1R94_06050, B1R94_20510, B1R94_16420, B1R94_08435; long-chain-acyl-CoA dehydrogenase: B1R94_17300.
(2) trans-Hexadec-2-enoyl-CoA <=> (S)-3-Hydroxyhexadecanoyl-CoA. (S)-3-Hydroxyhexadecanoyl-CoA <=> trans-Hexadec-2-enoyl-CoA + H2O (R04738, EC 4.2.1.17). Catalysed by enoyl-CoA hydratase: B1R94_06190, B1R94_08755, B1R94_15790, B1R94_19115; 3-hydroxyacyl-CoA dehydrogenase / enoyl-CoA hydratase / 3-hydroxybutyryl-CoA epimerase: B1R94_24065.
(3) (S)-3-Hydroxyhexadecanoyl-CoA <=> 3-Oxopalmitoyl-CoA. (S)-3-Hydroxyhexadecanoyl-CoA + NAD+ <=> 3-Oxopalmitoyl-CoA + NADH + H+ (R04737, EC 1.1.1.35). Catalysed by 3-hydroxyacyl-CoA dehydrogenase / enoyl-CoA hydratase / 3-hydroxybutyryl-CoA epimerase: B1R94_24065.
(4) 3-Oxopalmitoyl-CoA <=> Tetradecanoyl-CoA + Acetyl-CoA. Tetradecanoyl-CoA + Acetyl-CoA <=> CoA + 3-Oxopalmitoyl-CoA (R03991, EC 2.3.1.16). Catalysed by acetyl-CoA acyltransferase: B1R94_08275, B1R94_06550, B1R94_03210, B1R94_06040, B1R94_16495.
(5) Tetradecanoyl-CoA => trans-Tetradec-2-enoyl-CoA. Tetradecanoyl-CoA + FAD <=> trans-Tetradec-2-enoyl-CoA + FADH2 (R03990, EC 1.3.3.6, 1.3.8.7, 1.3.8.8). Catalysed by acyl-CoA oxidase: B1R94_10125; acyl-CoA dehydrogenase: B1R94_26990, B1R94_00715, B1R94_28550, B1R94_01010, B1R94_01460, B1R94_10880, B1R94_20165, B1R94_20450, B1R94_02825, B1R94_06050, B1R94_20510, B1R94_16420, B1R94_08435; long-chain-acyl-CoA dehydrogenase: B1R94_17300.
(6) trans-Tetradec-2-enoyl-CoA <=> (S)-3-Hydroxytetradecanoyl-CoA. (S)-3-Hydroxytetradecanoyl-CoA <=> trans-Tetradec-2-enoyl-CoA + H2O (R04740, EC 4.2.1.17). Catalysed by enoyl-CoA hydratase: B1R94_06190, B1R94_08755, B1R94_15790, B1R94_19115; 3-hydroxyacyl-CoA dehydrogenase / enoyl-CoA hydratase / 3-hydroxybutyryl-CoA epimerase: B1R94_24065.
(7) (S)-3-Hydroxytetradecanoyl-CoA <=> 3-Oxotetradecanoyl-CoA. (S)-3-Hydroxytetradecanoyl-CoA + NAD+ <=> 3-Oxotetradecanoyl-CoA + NADH (R04739, EC 1.1.1.35). Catalysed by 3-hydroxyacyl-CoA dehydrogenase / enoyl-CoA hydratase / 3-hydroxybutyryl-CoA epimerase: B1R94_24065.
(8) 3-Oxotetradecanoyl-CoA <=> Lauroyl-CoA + Acetyl-CoA. Lauroyl-CoA + Acetyl-CoA <=> CoA + 3-Oxotetradecanoyl-CoA (R03858, EC 2.3.1.16). Catalysed by acetyl-CoA acyltransferase: B1R94_08275, B1R94_06550, B1R94_03210, B1R94_06040, B1R94_16495.
(9) Lauroyl-CoA => 2-trans-Dodecenoyl-CoA. Lauroyl-CoA + FAD <=> 2-trans-Dodecenoyl-CoA + FADH2 (R03857, EC 1.3.3.6, 1.3.8.7, 1.3.8.8). Catalysed by acyl-CoA oxidase: B1R94_10125; acyl-CoA dehydrogenase: B1R94_26990, B1R94_00715, B1R94_28550, B1R94_01010, B1R94_01460, B1R94_10880, B1R94_20165, B1R94_20450, B1R94_02825, B1R94_06050, B1R94_20510, B1R94_16420, B1R94_08435; long-chain-acyl-CoA dehydrogenase: B1R94_17300.
(10) 2-trans-Dodecenoyl-CoA <=> (S)-3-Hydroxydodecanoyl-CoA. (S)-3-Hydroxydodecanoyl-CoA <=> 2-trans-Dodecenoyl-CoA + H2O (R04170, EC 4.2.1.17). Catalysed by enoyl-CoA hydratase: B1R94_06190, B1R94_08755, B1R94_15790, B1R94_19115; 3-hydroxyacyl-CoA dehydrogenase / enoyl-CoA hydratase / 3-hydroxybutyryl-CoA epimerase: B1R94_24065.
(11) (S)-3-Hydroxydodecanoyl-CoA <=> 3-Oxododecanoyl-CoA. (S)-3-Hydroxydodecanoyl-CoA + NAD+ <=> 3-Oxododecanoyl-CoA + NADH + H+ (R04741, EC 1.1.1.35). Catalysed by 3-hydroxyacyl-CoA dehydrogenase / enoyl-CoA hydratase / 3-hydroxybutyryl-CoA epimerase: B1R94_24065.
(12) 3-Oxododecanoyl-CoA <=> Decanoyl-CoA + Acetyl-CoA. Decanoyl-CoA + Acetyl-CoA <=> CoA + 3-Oxododecanoyl-CoA (R04742, EC 2.3.1.16). Catalysed by acetyl-CoA acyltransferase: B1R94_08275, B1R94_06550, B1R94_03210, B1R94_06040, B1R94_16495.
(13) Decanoyl-CoA => trans-Dec-2-enoyl-CoA. Decanoyl-CoA + FAD <=> trans-Dec-2-enoyl-CoA + FADH2 (R04754, EC 1.3.3.6, 1.3.8.7, 1.3.8.8). Catalysed by acyl-CoA oxidase: B1R94_10125; acyl-CoA dehydrogenase: B1R94_26990, B1R94_00715, B1R94_28550, B1R94_01010, B1R94_01460, B1R94_10880, B1R94_20165, B1R94_20450, B1R94_02825, B1R94_06050, B1R94_20510, B1R94_16420, B1R94_08435; long-chain-acyl-CoA dehydrogenase: B1R94_17300.
(14) trans-Dec-2-enoyl-CoA <=> (S)-Hydroxydecanoyl-CoA. (S)-Hydroxydecanoyl-CoA <=> trans-Dec-2-enoyl-CoA + H2O (R04744, EC 4.2.1.17). Catalysed by enoyl-CoA hydratase: B1R94_06190, B1R94_08755, B1R94_15790, B1R94_19115; 3-hydroxyacyl-CoA dehydrogenase / enoyl-CoA hydratase / 3-hydroxybutyryl-CoA epimerase: B1R94_24065.
(15) (S)-Hydroxydecanoyl-CoA <=> 3-Oxodecanoyl-CoA. Reaction R04743. No gene is listed for this step.
(16) 3-Oxodecanoyl-CoA <=> Octanoyl-CoA + Acetyl-CoA. Octanoyl-CoA + Acetyl-CoA <=> CoA + 3-Oxodecanoyl-CoA (R03778, EC 2.3.1.16). Catalysed by acetyl-CoA acyltransferase: B1R94_08275, B1R94_06550, B1R94_03210, B1R94_06040, B1R94_16495.
(17) Octanoyl-CoA => trans-Oct-2-enoyl-CoA. Octanoyl-CoA + FAD <=> trans-Oct-2-enoyl-CoA + FADH2 (R03777, EC 1.3.3.6, 1.3.8.7, 1.3.8.8). Catalysed by acyl-CoA oxidase: B1R94_10125; acyl-CoA dehydrogenase: B1R94_26990, B1R94_00715, B1R94_28550, B1R94_01010, B1R94_01460, B1R94_10880, B1R94_20165, B1R94_20450, B1R94_02825, B1R94_06050, B1R94_20510, B1R94_16420, B1R94_08435; long-chain-acyl-CoA dehydrogenase: B1R94_17300.
(18) trans-Oct-2-enoyl-CoA <=> (S)-3-Hydroxyoctanoyl-CoA. (S)-3-Hydroxyoctanoyl-CoA <=> trans-Oct-2-enoyl-CoA + H2O (R04746, EC 4.2.1.17). Catalysed by enoyl-CoA hydratase: B1R94_06190, B1R94_08755, B1R94_15790, B1R94_19115; 3-hydroxyacyl-CoA dehydrogenase / enoyl-CoA hydratase / 3-hydroxybutyryl-CoA epimerase: B1R94_24065.
(19) (S)-3-Hydroxyoctanoyl-CoA <=> 3-Oxooctanoyl-CoA. (S)-3-Hydroxyoctanoyl-CoA + NAD+ <=> 3-Oxooctanoyl-CoA + NADH + H+ (R04745, EC 1.1.1.35). Catalysed by 3-hydroxyacyl-CoA dehydrogenase / enoyl-CoA hydratase / 3-hydroxybutyryl-CoA epimerase: B1R94_24065.
(20) 3-Oxooctanoyl-CoA <=> Hexanoyl-CoA + Acetyl-CoA. Hexanoyl-CoA + Acetyl-CoA <=> CoA + 3-Oxooctanoyl-CoA (R04747, EC 2.3.1.16). Catalysed by acetyl-CoA acyltransferase: B1R94_08275, B1R94_06550, B1R94_03210, B1R94_06040, B1R94_16495.
(21) Hexanoyl-CoA => trans-Hex-2-enoyl-CoA. Hexanoyl-CoA + FAD <=> trans-Hex-2-enoyl-CoA + FADH2 (R04751, EC 1.3.3.6, 1.3.8.7, 1.3.8.8). Catalysed by acyl-CoA oxidase: B1R94_10125; acyl-CoA dehydrogenase: B1R94_26990, B1R94_00715, B1R94_28550, B1R94_01010, B1R94_01460, B1R94_10880, B1R94_20165, B1R94_20450, B1R94_02825, B1R94_06050, B1R94_20510, B1R94_16420, B1R94_08435; long-chain-acyl-CoA dehydrogenase: B1R94_17300.
(22) trans-Hex-2-enoyl-CoA <=> (S)-Hydroxyhexanoyl-CoA. (S)-Hydroxyhexanoyl-CoA <=> trans-Hex-2-enoyl-CoA + H2O (R04749, EC 4.2.1.17). Catalysed by enoyl-CoA hydratase: B1R94_06190, B1R94_08755, B1R94_15790, B1R94_19115; 3-hydroxyacyl-CoA dehydrogenase / enoyl-CoA hydratase / 3-hydroxybutyryl-CoA epimerase: B1R94_24065.
(23) (S)-Hydroxyhexanoyl-CoA <=> 3-Oxohexanoyl-CoA. (S)-Hydroxyhexanoyl-CoA + NAD+ <=> 3-Oxohexanoyl-CoA + NADH + H+ (R04748, EC 1.1.1.35). Catalysed by 3-hydroxyacyl-CoA dehydrogenase / enoyl-CoA hydratase / 3-hydroxybutyryl-CoA epimerase: B1R94_24065.
(24) 3-Oxohexanoyl-CoA <=> Butanoyl-CoA + Acetyl-CoA. Acetyl-CoA + Butanoyl-CoA <=> CoA + 3-Oxohexanoyl-CoA (R01177, EC 2.3.1.16, 2.3.1.9). Catalysed by acetyl-CoA C-acetyltransferase: B1R94_23605, B1R94_24830, B1R94_25190, B1R94_25325, B1R94_24070, B1R94_24175, B1R94_23210, B1R94_06210, B1R94_08065; acetyl-CoA acyltransferase: B1R94_08275, B1R94_06550, B1R94_03210, B1R94_06040, B1R94_16495.
(25) Butanoyl-CoA => Crotonoyl-CoA. Butanoyl-CoA + FAD <=> FADH2 + Crotonoyl-CoA (R01175, EC 1.3.3.6, 1.3.8.7). Catalysed by acyl-CoA oxidase: B1R94_10125; acyl-CoA dehydrogenase: B1R94_26990, B1R94_00715, B1R94_28550, B1R94_01010, B1R94_01460, B1R94_10880, B1R94_20165, B1R94_20450, B1R94_02825, B1R94_06050, B1R94_20510, B1R94_16420, B1R94_08435.
(26) Crotonoyl-CoA <=> (S)-3-Hydroxybutanoyl-CoA. (S)-3-Hydroxybutanoyl-CoA <=> Crotonoyl-CoA + H2O (R03026, EC 4.2.1.17). Catalysed by enoyl-CoA hydratase: B1R94_06190, B1R94_08755, B1R94_15790, B1R94_19115; 3-hydroxyacyl-CoA dehydrogenase / enoyl-CoA hydratase / 3-hydroxybutyryl-CoA epimerase: B1R94_24065.
(27) (S)-3-Hydroxybutanoyl-CoA <=> Acetoacetyl-CoA. (S)-3-Hydroxybutanoyl-CoA + NAD+ <=> Acetoacetyl-CoA + NADH + H+ (R01975, EC 1.1.1.35). Catalysed by 3-hydroxyacyl-CoA dehydrogenase / enoyl-CoA hydratase / 3-hydroxybutyryl-CoA epimerase: B1R94_24065.
(28) Acetoacetyl-CoA <=> Acetyl-CoA. 2 Acetyl-CoA <=> CoA + Acetoacetyl-CoA (R00238, EC 2.3.1.16, 2.3.1.9). Catalysed by acetyl-CoA C-acetyltransferase: B1R94_23605, B1R94_24830, B1R94_25190, B1R94_25325, B1R94_24070, B1R94_24175, B1R94_23210, B1R94_06210, B1R94_08065; acetyl-CoA acyltransferase: B1R94_08275, B1R94_06550, B1R94_03210, B1R94_06040, B1R94_16495.

## Further reactions
Hexadecanoic acid <=> Palmitoyl-CoA. ATP + Hexadecanoic acid + CoA <=> AMP + Palmitoyl-CoA + Diphosphate (R01280, EC 6.2.1.3). Catalysed by long-chain-fatty-acid---CoA ligase: B1R94_11100, B1R94_17010, B1R94_08880.
(S)-3-Hydroxybutanoyl-CoA <=> (R)-3-Hydroxybutanoyl-CoA (R03276, EC 5.1.2.3). Catalysed by 3-hydroxyacyl-CoA dehydrogenase / enoyl-CoA hydratase / 3-hydroxybutyryl-CoA epimerase: B1R94_24065.
Glutaryl-CoA => Crotonoyl-CoA. Glutaryl-CoA + FAD <=> FADH2 + Crotonoyl-CoA + CO2 (R02487, EC 1.3.8.6). Catalysed by glutaryl-CoA dehydrogenase: B1R94_01935.
Primary alcohol <=> Aldehyde. Primary alcohol + NAD+ <=> Aldehyde + NADH + H+ (R00623, EC 1.1.1.1). Catalysed by S-(hydroxymethyl)glutathione dehydrogenase / alcohol dehydrogenase: B1R94_24615; acetaldehyde dehydrogenase / alcohol dehydrogenase: B1R94_02620; alcohol dehydrogenase, propanol-preferring: B1R94_19835, B1R94_13730.
Aldehyde <=> Fatty acid. Aldehyde + NAD+ + H2O <=> Fatty acid + NADH + H+ (R00631, EC 1.2.1.3). Catalysed by aldehyde dehydrogenase (NAD+): B1R94_24580, B1R94_00980, B1R94_14160, B1R94_13695, B1R94_01500, B1R94_20150.
Fatty acid => omega-Hydroxy fatty acid. Fatty acid + Oxygen + 2 Reduced rubredoxin + 2 H+ <=> omega-Hydroxy fatty acid + 2 Oxidized rubredoxin + H2O (R01347, EC 1.14.15.3). Catalysed by alkane 1-monooxygenase: B1R94_21250.
Oxidized rubredoxin => Reduced rubredoxin. 2 Reduced rubredoxin + NAD+ + H+ <=> 2 Oxidized rubredoxin + NADH (R02000, EC 1.18.1.3). Catalysed by 3-phenylpropionate/trans-cinnamate dioxygenase ferredoxin reductase component: B1R94_05455.
Reduced rubredoxin + Alkane => Primary alcohol + Oxidized rubredoxin. Alkane + 2 Reduced rubredoxin + Oxygen + 2 H+ <=> 2 Oxidized rubredoxin + Primary alcohol + H2O (R02281, EC 1.14.15.3). Catalysed by alkane 1-monooxygenase: B1R94_21250.

## Compounds on the reference map, across all species
CoA; Acetyl-CoA; Aldehyde; Butanoyl-CoA; Palmitoyl-CoA; Fatty acid; Primary alcohol; Acyl-carrier protein; Hexadecanoic acid; Acetoacetyl-CoA; Reduced rubredoxin; Oxidized rubredoxin; Glutarate; Hexadecanal; Glutaryl-CoA; Long-chain fatty acid; 1-Hexadecanol; Crotonoyl-CoA; (S)-3-Hydroxybutanoyl-CoA; Alkane; Lauroyl-CoA; Octanoyl-CoA; Tetradecanoyl-CoA; L-Palmitoylcarnitine; 2-trans-Dodecenoyl-CoA; omega-Hydroxy fatty acid; (R)-3-Hydroxybutanoyl-CoA; alpha-Hydroxy fatty acid; (S)-3-Hydroxyhexadecanoyl-CoA; 3-Oxopalmitoyl-CoA; (S)-3-Hydroxytetradecanoyl-CoA; 3-Oxotetradecanoyl-CoA; (S)-3-Hydroxydodecanoyl-CoA; 3-Oxododecanoyl-CoA; (S)-Hydroxydecanoyl-CoA; 3-Oxodecanoyl-CoA; (S)-3-Hydroxyoctanoyl-CoA; 3-Oxooctanoyl-CoA; (S)-Hydroxyhexanoyl-CoA; 3-Oxohexanoyl-CoA; Hexanoyl-CoA; trans-Hex-2-enoyl-CoA; trans-Hexadec-2-enoyl-CoA; trans-Tetradec-2-enoyl-CoA; Decanoyl-CoA; trans-Dec-2-enoyl-CoA; trans-Oct-2-enoyl-CoA; trans,cis-Lauro-2,6-dienoyl-CoA; cis,cis-3,6-Dodecadienoyl-CoA; Long-chain acyl-[acyl-carrier protein]

## Modules complete in this genome
beta-Oxidation, acyl-CoA synthesis (M00086)
beta-Oxidation (M00087)

## Related pathways
Citrate cycle (TCA cycle); Fatty acid biosynthesis; Glycerolipid metabolism; Glyoxylate and dicarboxylate metabolism; Butanoate metabolism
